# Photobacterium damselae subsp. damselae AS-15-3942-9

Carbohydrate-active enzymes of this genome, by CAZy family (locus or protein name [GenBank protein]).
Taxonomy ID: 85581
Lineage: cellular organisms; Bacteria; Pseudomonadati; Pseudomonadota; Gammaproteobacteria; Vibrionales; Vibrionaceae; Photobacterium; Photobacterium damselae
Glycoside Hydrolases (GH) in 46 proteins; GlycosylTransferases (GT) in 33 proteins; Polysaccharide Lyases (PL) in 2 proteins; Carbohydrate Esterases (CE) in 4 proteins; Carbohydrate-Binding Modules (CBM) in 20 proteins

GH1 (1): IHC92_15260 [UKA23535.1]
GH2 (3): IHC92_12695 [UKA21068.1]; IHC92_19105 [UKA23072.1]; IHC92_09595 (EbgA) [UKA20512.1]
GH3 (1): IHC92_16015 (NagZ) [UKA23676.1]
GH9 (1): IHC92_12560 [UKA21051.1]
GH13 (2): IHC92_15655 [UKA23611.1]; IHC92_19795 (TreC) [UKA23198.1]
GH18 (1): IHC92_08730 [UKA20347.1]
GH18+CBM5 (1): IHC92_06005 [UKA22432.1]
GH18+CBM5+CBM5 (1): IHC92_15115 [UKA23508.1]
GH18+CBM5+CBM73 (1): IHC92_18775 [UKA23015.1]
GH19 (1): IHC92_20660 (fragment) [UKA23366.1]
GH19+CBM5 (1): IHC92_15250 [UKA23533.1]
GH20 (2): IHC92_10230 [UKA20627.1]; IHC92_12570 [UKA21053.1]
GH23 (4): IHC92_17195 [UKA23899.1]; IHC92_11335 (MltF) [UKA20833.1]; IHC92_19600 (MltC) [UKA23160.1]; IHC92_11980 (SltY) [UKA20941.1]
GH23+CBM50+CBM50+CBM50 (1): IHC92_03320 [UKA21966.1]
GH24 (2): IHC92_17385 [UKA23935.1]; IHC92_18265 [UKA22915.1]
GH36 (1): IHC92_15675 [UKA23615.1]
GH63 (1): IHC92_20535 (YgjK) [UKA23341.1]
GH73 (1): IHC92_10870 (FlgJ) [UKA20746.1]
GH77 (1): IHC92_16670 (MalQ) [UKA23798.1]
GH92 (5): IHC92_18820 [UKA23024.1]; IHC92_19515 [UKA23144.1]; IHC92_19525 [UKA24067.1]; IHC92_19530 [UKA23146.1]; IHC92_18530 [UKA22967.1]
GH94 (1): IHC92_12575 [UKA21054.1]
GH102 (1): IHC92_02935 (MltA) [UKA22762.1]
GH103 (1): IHC92_10010 [UKA20584.1]
GH105 (1): IHC92_20065 [UKA23252.1]
GH154 (1): IHC92_20215 [UKA23282.1]
GHnc (4): IHC92_02720 [UKA21865.1]; IHC92_04675 [UKA22184.1]; IHC92_05200 (MltG) [UKA22287.1]; IHC92_03520 [UKA22006.1]
GT2 (6): IHC92_00710 [UKA21533.1]; IHC92_01335 [UKA21655.1]; IHC92_06050 [UKA22441.1]; IHC92_04200 [UKA22094.1]; IHC92_18395 [UKA22941.1]; IHC92_04285 [UKA22110.1]
GT4 (9): IHC92_01305 [UKA21649.1]; IHC92_01370 [UKA21662.1]; IHC92_04295 [UKA22112.1]; IHC92_00735 [UKA21538.1]; IHC92_20435 [UKA23321.1]; IHC92_18390 [UKA22940.1]; IHC92_04220 [UKA22098.1]; IHC92_01340 [UKA21656.1]; IHC92_18385 [UKA22939.1]
GT5 (1): IHC92_15645 (GlgA) [UKA23609.1]
GT9 (1): IHC92_00685 [UKA21529.1]
GT19 (1): IHC92_03145 (LpxB) [UKA21940.1]
GT25 (1): IHC92_00740 [UKA21539.1]
GT28 (1): IHC92_01875 (MurG) [UKA22752.1]
GT30 (1): IHC92_00695 (WaaA) [UKA22747.1]
GT35 (1): IHC92_16675 [UKA23799.1]
GT51 (4): IHC92_02115 (MrcB) [UKA21782.1]; IHC92_03595 (MtgA) [UKA22021.1]; IHC92_18600 (MrcB) [UKA22981.1]; IHC92_00955 [UKA21580.1]
GT119 (3): IHC92_03525 (MrdB) [UKA22007.1]; IHC92_15405 (RodA) [UKA23561.1]; IHC92_01870 (FtsW) [UKA21740.1]
GT121 (2): IHC92_00745 [UKA21540.1]; IHC92_01360 [UKA21660.1]
GTnc (2): IHC92_01355 [UKA21659.1]; IHC92_06040 [UKA22439.1]
PL8 (2): IHC92_20200 [UKA23279.1]; IHC92_20190 [UKA23277.1]
CE9 (3): IHC92_20050 (NagA) [UKA23249.1]; IHC92_10245 (NagA) [UKA20630.1]; IHC92_17705 (NagA) [UKA23997.1]
CE11 (1): IHC92_01900 (LpxC) [UKA21745.1]
CBM5+GH18+CBM5 (1): IHC92_06680 [UKA22544.1]
CBM13 (1): IHC92_19405 [UKA23125.1]
CBM40+GH33+CBMnc+GH33 (1): IHC92_16765 [UKA23817.1]
CBM41+CBM48+GH13 (1): IHC92_15650 (PulA) [UKA23610.1]
CBM48+GH13 (2): IHC92_16665 (GlgB) [UKA24046.1]; IHC92_12050 (GlgX) [UKA20955.1]
CBM50 (4): IHC92_05235 (LysM) [UKA22294.1]; IHC92_14645 [UKA21365.1]; IHC92_10110 (MepM) [UKA20603.1]; IHC92_02570 [UKA21853.1]
CBM50+CBM50+CBM50 (1): IHC92_13465 [UKA21192.1]
CBMnc (1): IHC92_20070 [UKA23253.1]